Translation factors in Georhizobium profundi WS11

Genome GCF_003952725.1 (Alphaproteobacteria); 11 of 21 orthologous groups present.

- TufA, Translation elongation factor EF-Tu, a GTPase (COG0050): D5400_RS12005 (WP_126010234.1, 391 aa)
- Pth, Peptidyl-tRNA hydrolase (COG0193; EC 3.1.1.29): D5400_RS07615 (WP_126009172.1, 243 aa)
- PrfA, Protein chain release factor RF1 (COG0216): D5400_RS20555 (WP_126012268.1, 359 aa)
- Efp, Translation elongation factor P (EF-P)/translation initiation factor 5A (eIF-5A) (COG0231): D5400_RS19315 (WP_126011825.1, 187 aa)
- Tsf, Translation elongation factor EF-Ts (COG0264): D5400_RS13110 (WP_126010418.1, 307 aa)
- InfC, Translation initiation factor IF-3 (COG0290): D5400_RS01805 (WP_245451508.1, 178 aa)
- FusA, Translation elongation factor EF-G, a GTPase (COG0480): D5400_RS12070 (WP_126010245.1, 696 aa)
- InfB, Translation initiation factor IF-2, a GTPase (COG0532): D5400_RS01610 (WP_126007025.1, 914 aa)
- GCD2, Translation initiation factor 2B subunit, eIF-2B alpha/beta/delta family (COG1184): D5400_RS18070 (WP_164527944.1, 324 aa)
- PrfB, Protein chain release factor PrfB (COG1186): D5400_RS02470 (WP_126007337.1, 143 aa), D5400_RS13450 (WP_126010482.1, 375 aa)
- PrfC, Peptide chain release factor RF-3 (COG4108): D5400_RS00030 (WP_126006428.1, 529 aa), D5400_RS20395 (WP_126012205.1, 540 aa)
Not found in this genome: SUI1 (COG0023), InfA (COG0361), SUI2 (COG1093), eRF1 (COG1503), GCD7 (COG1601), TIF6 (COG1976), EFB1 (COG2092), SelB (COG3276), TEF1 (COG5256), GCD11 (COG5257)
